Protein homeostasis > proteolysis > metallopeptidase activities
Durio zibethinus, MapMan bin assignment (PLAZA 5.0)

Identifier: 19.4.5
Parent bin: Protein homeostasis > proteolysis
Child terms with annotated genes: Protein homeostasis > proteolysis > metallopeptidase activities > M3-class metalloprotease (3); Protein homeostasis > proteolysis > metallopeptidase activities > M8-class metalloprotease (Leishmanolysin) (3); Protein homeostasis > proteolysis > metallopeptidase activities > M10-class metalloprotease (Matrixin) (12); Protein homeostasis > proteolysis > metallopeptidase activities > M16 families (8); Protein homeostasis > proteolysis > metallopeptidase activities > M48 families (4); Protein homeostasis > proteolysis > metallopeptidase activities > aminopeptidase activities (34); Protein homeostasis > proteolysis > metallopeptidase activities > carboxypeptidase activities (13); Protein homeostasis > proteolysis > metallopeptidase activities > FtsH endopeptidase activities (13)

Protein homeostasis > proteolysis > metallopeptidase activities > M3-class metalloprotease (3):
- Duzib147G1544
- Duzib205G0588
- Duzib264G0650

Protein homeostasis > proteolysis > metallopeptidase activities > M8-class metalloprotease (Leishmanolysin) (3):
- Duzib041G0798
- Duzib116G0373
- Duzib093G0983

Protein homeostasis > proteolysis > metallopeptidase activities > M10-class metalloprotease (Matrixin) (12):
- Duzib114G0537
- Duzib147G0356
- Duzib084G0994
- Duzib205G1700
- Duzib147G0080
- Duzib268G1852
- Duzib133G0851
- Duzib114G0794
- Duzib251G0396
- Duzib147G1013
- Duzib264G1315
- Duzib187G0524

Protein homeostasis > proteolysis > metallopeptidase activities > M16 families (8):
- Duzib093G1038
- Duzib093G0335
- Duzib168G0079
- Duzib128G1487
- Duzib168G2142
- Duzib150G0514
- Duzib093G0063
- Duzib168G1665

Protein homeostasis > proteolysis > metallopeptidase activities > M48 families (4):
Duzib084G0753 Duzib133G1387 Duzib138G0396 Duzib264G0865

Protein homeostasis > proteolysis > metallopeptidase activities > aminopeptidase activities (34):
Duzib138G0487, Duzib147G0112, Duzib068G1084, Duzib068G0960, Duzib168G0097, Duzib084G1371, Duzib093G1237, Duzib133G1379, Duzib168G2289, Duzib248G0952, Duzib106G1599, Duzib168G1580, Duzib160G0761, Duzib093G0271, Duzib168G1664, Duzib068G1211, Duzib187G1432, Duzib138G1270, Duzib106G1170, Duzib205G0887, Duzib093G0881, Duzib187G1549, Duzib128G1554, Duzib084G1173, Duzib116G0406,
Duzib041G0211, Duzib235G1016, Duzib205G1189, Duzib106G0308, Duzib192G0133, Duzib248G1055, Duzib138G0328, Duzib133G0123, Duzib235G0020

Protein homeostasis > proteolysis > metallopeptidase activities > carboxypeptidase activities (13):
Duzib128G1669 Duzib041G0467 Duzib093G1344 Duzib268G1390 Duzib128G0012 Duzib106G0200 Duzib168G0173 Duzib093G0577 Duzib093G1718 Duzib248G1370 Duzib116G0900 Duzib116G0840 Duzib187G0032

Protein homeostasis > proteolysis > metallopeptidase activities > FtsH endopeptidase activities (13):
Duzib093G0369, Duzib093G1630, Duzib116G0870, Duzib150G0241, Duzib150G0876, Duzib150G1411, Duzib168G0634, Duzib168G1631, Duzib187G1482, Duzib205G0954, Duzib251G0760, Duzib264G0220, Duzib264G1064
